Inorganic Ion Transport and Metabolism in Pantoea dispersa EGD AAK13
Subsystem of EMBL GEMs Pantoea dispersa EGD AAK13, a genome-scale metabolic model of Pantoea dispersa EGD AAK13. It holds 68 reactions and 63 genes.
The model file names no subsystems; reactions are grouped by the subsystem or pathway that their identifiers have in BiGG, VMH, KEGG or MetaCyc, so a group may be only a fragment of its pathway.

reaction | equation | compartment | EC | gene rule | PMID
ASR: Arsenate reductase | Arsenate + 2 Reduced glutathione => Arsenite + Oxidized glutathione + H2O | cytosol | 1.20.4.1 | WP_021506591.1 or (WP_021506432.1 and WP_021509468.1) | -
CA2t3pp: Calcium (Ca+2) transport out via proton antiport (periplasm) | Calcium [cytosol] + H+ [periplasm] => H+ [cytosol] + Calcium [periplasm] | several | - | chaA [WP_021508693_1] | -
CAt6pp: Calcium / sodium antiporter (1:1) | Calcium [cytosol] + Sodium [periplasm] <=> Sodium [cytosol] + Calcium [periplasm] | several | - | WP_021507737.1 | -
CLt3_2pp: Chloride transport out via proton antiport (2:1) (periplasm) | H+ [cytosol] + 2 Chloride [periplasm] => 2 Chloride [cytosol] + H+ [periplasm] | several | - | WP_021508877.1 or WP_040679924.1 | -
CU1Opp: Cuprous Oxidase (Cu+1) | 4 Cu+ + 4 H+ + O2 => 4 Cu2+ + 2 H2O | periplasm | 1.16.3 | WP_021507524.1 | -
CU2tpp: Copper transport in via permease (no H+) | Cu2+ [periplasm] => Cu2+ [cytosol] | several | - | WP_021509618.1 | -
CU2abcpp: Copper (Cu+2) ABC transporter (periplasm) | ATP [cytosol] + Cu2+ [cytosol] + H2O [cytosol] => ADP [cytosol] + H+ [cytosol] + Phosphate [cytosol] + Cu2+ [periplasm] | several | 3.6.3.4 | WP_021508016.1 | -
CYANSTpp: Cyanide sulfurtransferase (periplasmic) | Hydrogen cyanide + Thiosulfate => H+ + Sulfite + Thiocyanate | periplasm | 2.8.1.1 | - | -
ENTERES: Enterochelin Esterase | Enterochelin + 3 H2O => 3 2,3-dihydroxybenzoylserine + 3 H+ | cytosol | 3.1.1 | WP_021507715.1 | -
FDMO: FMNH2-dependent monooxygenase | Reduced FMN + Isethionic acid + O2 => FMN + Glycolaldehyde + H+ + H2O + Sulfite | cytosol | 1.14.14.5 | WP_021508323.1 | -
FDMO2: FMNH2-dependent monooxygenase (methanesulfonate) | Reduced FMN + Methanesulfonate + O2 => Formaldehyde + FMN + H+ + H2O + Sulfite | cytosol | 1.14.14.5 | WP_021508323.1 | -
FDMO3: FMNH2-dependent monooxygenase (ethanesulfonate) | Ethanesulfonate + Reduced FMN + O2 => Acetaldehyde + FMN + H+ + H2O + Sulfite | cytosol | - | WP_021508323.1 | -
FDMO4: FMNH2-dependent monooxygenase (butanesulfonate) | Butanesulfonate + Reduced FMN + O2 => Butanal + FMN + H+ + H2O + Sulfite | cytosol | 1.14.14.5 | WP_021508323.1 | -
FDMO6: FMNH2-dependent monooxygenase (sulfoacetate) | Reduced FMN + O2 + Sulfoacetate => FMN + Glyoxylate + H+ + H2O + Sulfite | cytosol | - | WP_021508323.1 | -
FE3DHBZSabcpp: Ferric 2,3-dihydroxybenzoylserine transport via ABC system (periplasm) | ATP [cytosol] + H2O [cytosol] + Ferric 2,3-dihydroxybenzoylserine [periplasm] => ADP [cytosol] + Ferric 2,3-dihydroxybenzoylserine [cytosol] + H+ [cytosol] + Phosphate [cytosol] | several | - | WP_021507718.1 and WP_021507721.1 and WP_031279737.1 and WP_081035975.1 | -
FE3DHBZR: Release of Fe(III) from ferric 2,3-dihydroxybenzoylserine | Ferric 2,3-dihydroxybenzoylserine => 2,3-dihydroxybenzoylserine + Fe3+ | cytosol | - | - | -
FEENTERabcpp: Fe-enterobactin transport via ABC system (periplasm) | ATP [cytosol] + H2O [cytosol] + Fe-enterobactin [periplasm] => ADP [cytosol] + Fe-enterobactin [cytosol] + H+ [cytosol] + Phosphate [cytosol] | several | 3.6.3.34 | WP_021507718.1 and WP_021507721.1 and WP_031279737.1 and WP_081035975.1 | -
ENTERES2: Enterochelin Esterase (Fe containing) | Fe-enterobactin + 3 H2O => 3 2,3-dihydroxybenzoylserine + Fe3+ + 3 H+ | cytosol | - | WP_021507715.1 | -
FEENTERtex: Enterochelin transport (secretion periplasm) | Enterochelin [periplasm] + H+ [periplasm] => H+ [cytosol] + Enterochelin [extracellular space] | several | - | WP_021506928.1 or WP_021509613.1 | -
FEOXAMabcpp: Ferroxamine transport via ABC system (periplasm) | ATP [cytosol] + H2O [cytosol] + Ferroxamine [periplasm] => ADP [cytosol] + Ferroxamine [cytosol] + H+ [cytosol] + Phosphate [cytosol] | several | - | WP_021507503.1 and WP_021507504.1 and WP_021507505.1 | -
FEOXAMR1: Ferroxamine reductase | FADH2 + 2 Ferroxamine => FAD + 2 Fe2+ + 2 Ferroxamine minus Fe(3) + 2 H+ | cytosol | - | WP_021506771.1 | -
FE2t3pp: Iron (Fe+2) transport out via proton antiport (periplasm) | Fe2+ [cytosol] + H+ [periplasm] => H+ [cytosol] + Fe2+ [periplasm] | several | - | WP_021507048.1 | -
FE2abcpp: Iron (II) transport via ABC system (periplasm) | ATP [cytosol] + H2O [cytosol] + Fe2+ [periplasm] => ADP [cytosol] + Fe2+ [cytosol] + H+ [cytosol] + Phosphate [cytosol] | several | - | K7H94_RS20395 [WP_021509093_1] | -
FE2t2pp: Iron (II) transport in via proton symport (periplasm) | Fe2+ [periplasm] + H+ [periplasm] => Fe2+ [cytosol] + H+ [cytosol] | several | - | K7H94_RS05685 [WP_021508247_1] | -
FE2tpp: Iron (+2) transport in via permease (no H+) | Fe2+ [periplasm] => Fe2+ [cytosol] | several | - | WP_021509618.1 | -
FEROpp: Ferroxidase | 4 Fe2+ + 4 H+ + O2 => 4 Fe3+ + 2 H2O | periplasm | 1.16.3.1 | WP_021507524.1 | -
FEOXAMUtpp: Ferroxamine (minus Fe3) secretion (to periplasm) | Ferroxamine minus Fe(3) [cytosol] + H+ [periplasm] => H+ [cytosol] + Ferroxamine minus Fe(3) [periplasm] | several | - | - | -
FEOXAMUtex: Ferroxamine (minus Fe3) secretion (to extracellular) | Ferroxamine minus Fe(3) [periplasm] + H+ [periplasm] => H+ [cytosol] + Ferroxamine minus Fe(3) [extracellular space] | several | - | - | -
FEOXAMR2: Ferroxamine reductase | 2 Ferroxamine + Reduced FMN => 2 Fe2+ + 2 Ferroxamine minus Fe(3) + FMN + 2 H+ | cytosol | - | WP_021506771.1 | -
FEOXAMR3: Ferroxamine reductase | 2 Ferroxamine + Reduced riboflavin => 2 Fe2+ + 2 Ferroxamine minus Fe(3) + 2 H+ + Riboflavin | cytosol | - | WP_021506771.1 | -
HG2abcpp: Mercury (Hg+2) ABC transporter (periplasm) | ATP [cytosol] + H2O [cytosol] + Hg2+ [cytosol] => ADP [cytosol] + H+ [cytosol] + Phosphate [cytosol] + Hg2+ [periplasm] | several | - | WP_021508016.1 | -
HG2t3pp: Mercury (Hg+2) transport out via proton antiport (periplasm) | Hg2+ [cytosol] + H+ [periplasm] => H+ [cytosol] + Hg2+ [periplasm] | several | - | WP_021507048.1 | -
MG2tpp: Magnesium (+2) transport in via diffusion | Magnesium [periplasm] => Magnesium [cytosol] | several | - | corA [WP_010617090_1] | -
MG2uabcpp: Magnesium (Mg+2) ABC transporter (ubtake, periplasm) | ATP [cytosol] + H2O [cytosol] + Magnesium [periplasm] => ADP [cytosol] + H+ [cytosol] + Magnesium [cytosol] + Phosphate [cytosol] | several | 3.6.3.2 | WP_021506484.1 or mgtE [WP_021506579_1] or K7H94_RS20080 [WP_021509440_1] | -
MOBDabcpp: Molybdate transport via ABC system (periplasm) | ATP [cytosol] + H2O [cytosol] + Molybdate [periplasm] => ADP [cytosol] + H+ [cytosol] + Molybdate [cytosol] + Phosphate [cytosol] | several | 3.6.3.29 | (cysT [WP_021508075_1] and cysW [WP_021508076_1] and WP_021508077.1) or (WP_021508508.1 and WP_021508509.1 and modA [WP_021508510_1]) or (WP_021507046.1 and cysT [WP_021508075_1] and cysW [WP_021508076_1] and WP_021508077.1) or (WP_021508074.1 and cysT [WP_021508075_1] and cysW [WP_021508076_1] and WP_021508077.1) | -
N2Otpp: Nitrious oxide transport (diffusion) | Nitrous oxide [periplasm] <=> Nitrous oxide [cytosol] | several | - | none (spontaneous) | -
NAt3_2pp: Sodium proton antiporter (H:NA is 2) (periplasm) | Sodium [cytosol] + 2 H+ [periplasm] => 2 H+ [cytosol] + Sodium [periplasm] | several | - | WP_031279712.1 | -
NAt3pp: Sodium transport out via proton antiport (cytoplasm to periplasm) | Sodium [cytosol] + H+ [periplasm] => H+ [cytosol] + Sodium [periplasm] | several | - | chaA [WP_021508693_1] or WP_021509976.1 or K7H94_RS08600 [WP_021510055_1] | -
NH4tpp: Ammonia reversible transport (periplasm) | Ammonium [periplasm] <=> Ammonium [cytosol] | several | - | WP_021507199.1 (can also be spontaneous) | -
NO2t2rpp: Nitrite transport in via proton symport, reversible (periplasm) | H+ [periplasm] + Nitrite [periplasm] <=> H+ [cytosol] + Nitrite [cytosol] | several | - | WP_021507430.1 | -
NOtpp: NO transport (diffusion) | Nitric oxide [periplasm] <=> Nitric oxide [cytosol] | several | - | none (spontaneous) | -
O2tpp: O2 transport via diffusion (periplasm) | O2 [periplasm] <=> O2 [cytosol] | several | - | none (spontaneous) | -
PIt2rpp: Phosphate reversible transport via symport (periplasm) | H+ [periplasm] + Phosphate [periplasm] <=> H+ [cytosol] + Phosphate [cytosol] | several | - | pitA [WP_021508108_1] | -
PIuabcpp: Phosphate transport via ABC system (uptake, periplasm) | ATP [cytosol] + H2O [cytosol] + Phosphate [periplasm] => ADP [cytosol] + H+ [cytosol] + 2 Phosphate [cytosol] | several | 3.6.3.27 | (WP_021506584.1 and WP_021506585.1 and pstB [WP_021506586_1] and WP_021507145.1) or (pstB [WP_021506925_1] and pstA [WP_021506926_1] and WP_021506928.1 and pstC [WP_031279603_1]) | -
SALCHS4FEabcpp: Salmochelin S4 Fe III transport via ABC system periplasm | ATP [cytosol] + H2O [cytosol] + Salmochelin-S4-Fe-III [periplasm] => ADP [cytosol] + H+ [cytosol] + Phosphate [cytosol] + Salmochelin-S4-Fe-III [cytosol] | several | - | WP_021507718.1 and WP_021507721.1 and WP_031279737.1 and WP_081035975.1 | -
SALCHS4FER3: Salmochelin S4 Fe III reduction Fe III unloading | Reduced riboflavin + 2 Salmochelin-S4-Fe-III => 2 Fe2+ + 2 H+ + Riboflavin + 2 Salmochelin-S4 | cytosol | - | - | -
SALCHS4tex: Salmochelin S4 transport secretion periplasm | H+ [periplasm] + Salmochelin-S4 [periplasm] => H+ [cytosol] + Salmochelin-S4 [extracellular space] | several | - | - | -
SULabcpp: Sulfate transport via ABC system (periplasm) | ATP [cytosol] + H2O [cytosol] + Sulfate [periplasm] => ADP [cytosol] + H+ [cytosol] + Phosphate [cytosol] + Sulfate [cytosol] | several | 3.6.3.25 | (cysT [WP_021508075_1] and cysW [WP_021508076_1] and WP_021508077.1) or (WP_021508508.1 and WP_021508509.1 and modA [WP_021508510_1]) or (WP_021507046.1 and cysT [WP_021508075_1] and cysW [WP_021508076_1] and WP_021508077.1) or (WP_021508074.1 and cysT [WP_021508075_1] and cysW [WP_021508076_1] and WP_021508077.1) | -
TSULabcpp: Thiosulfate transport via ABC system (periplasm) | ATP [cytosol] + H2O [cytosol] + Thiosulfate [periplasm] => ADP [cytosol] + H+ [cytosol] + Phosphate [cytosol] + Thiosulfate [cytosol] | several | 3.6.3.25 | (cysT [WP_021508075_1] and cysW [WP_021508076_1] and WP_021508077.1) or (WP_021507046.1 and cysT [WP_021508075_1] and cysW [WP_021508076_1] and WP_021508077.1) or (WP_021508074.1 and cysT [WP_021508075_1] and cysW [WP_021508076_1] and WP_021508077.1) | -
CD2abcpp: Cadmium (Cd+2) ABC transporter (periplasm) | ATP [cytosol] + Cadmium [cytosol] + H2O [cytosol] => ADP [cytosol] + H+ [cytosol] + Phosphate [cytosol] + Cadmium [periplasm] | several | 3.6.3.46 | WP_021508016.1 | -
CD2tpp: Cadmium (+2) transport in via permease (no H+) | Cadmium [periplasm] => Cadmium [cytosol] | several | - | WP_021509618.1 | -
CD2t3pp: Cadmium (Cd+2) transport out via proton antiport (periplasm) | Cadmium [cytosol] + H+ [periplasm] => H+ [cytosol] + Cadmium [periplasm] | several | - | WP_021507048.1 or zitB [WP_021508521_1] | -
COBALT2abcpp: Cobalt (Co+2) ABC transporter (periplasm) | ATP [cytosol] + Co2+ [cytosol] + H2O [cytosol] => ADP [cytosol] + H+ [cytosol] + Phosphate [cytosol] + Co2+ [periplasm] | several | - | WP_021508016.1 | -
COBALT2tpp: Cobalt transport in via permease (no H+) | Co2+ [periplasm] => Co2+ [cytosol] | several | - | corA [WP_010617090_1] or WP_021509618.1 | -
COBALT2t3pp: Cobalt (Co+2) transport out via proton antiport (periplasm) | Co2+ [cytosol] + H+ [periplasm] => H+ [cytosol] + Co2+ [periplasm] | several | - | WP_021507048.1 or zitB [WP_021508521_1] | -
Kabcpp: Potassium ABC transporter (periplasm) | ATP [cytosol] + H2O [cytosol] + Potassium [periplasm] => ADP [cytosol] + H+ [cytosol] + Potassium [cytosol] + Phosphate [cytosol] | several | 3.6.3.12 | (kdpC [WP_021507876_1] and WP_021507877.1 and WP_021507878.1) or (kdpC [WP_021507876_1] and WP_021507877.1 and WP_021507878.1 and kdpF [WP_021507879_1]) | -
Kt3pp: Potassium transport out via proton antiport (periplasm) | Potassium [cytosol] + H+ [periplasm] => H+ [cytosol] + Potassium [periplasm] | several | - | kefB [WP_021507452_1] or ybaL [WP_021508650_1] or chaA [WP_021508693_1] or WP_021509976.1 | -
Kt2pp: Potassium transport in via proton symport (periplasm) | H+ [periplasm] + Potassium [periplasm] => H+ [cytosol] + Potassium [cytosol] | several | - | kup [WP_021508177_1] or trkA [WP_021508228_1] or (sapD [WP_021505966_1] and trkA [WP_021508228_1]) or (trkH [WP_021506935_1] and trkA [WP_021508228_1]) or (sapD [WP_021505966_1] and trkH [WP_021506935_1] and trkA [WP_021508228_1]) | -
MN2t3pp: Manganese (Mn+2) transport out via proton antiport (periplasm) | Mn2+ [cytosol] + H+ [periplasm] => H+ [cytosol] + Mn2+ [periplasm] | several | - | WP_021507048.1 or zitB [WP_021508521_1] | -
MN2tpp: Manganese transport in via permease (no H+) | Mn2+ [periplasm] => Mn2+ [cytosol] | several | - | WP_021509618.1 | -
NI2abcpp: Nickle (Ni+2) ABC transporter (periplasm) | ATP [cytosol] + H2O [cytosol] + Nickel [cytosol] => ADP [cytosol] + H+ [cytosol] + Phosphate [cytosol] + Nickel [periplasm] | several | 3.6.3.24 | WP_021508016.1 | -
NI2tpp: Nickel (+2) transport in via permease (no H+) | Nickel [periplasm] => Nickel [cytosol] | several | - | corA [WP_010617090_1] | -
NI2t3pp: Nickle (Ni+2) transport out via proton antiport (periplasm) | Nickel [cytosol] + H+ [periplasm] => H+ [cytosol] + Nickel [periplasm] | several | - | WP_021507048.1 or zitB [WP_021508521_1] | -
NI2uabcpp: Nickel transport via ABC system (uptake, periplasm) | ATP [cytosol] + H2O [cytosol] + Nickel [periplasm] => ADP [cytosol] + H+ [cytosol] + Nickel [cytosol] + Phosphate [cytosol] | several | 3.6.3.24 | WP_021506484.1 | -
ZN2abcpp: Zinc (Zn+2) ABC transporter, efflux (periplasm) | ATP [cytosol] + H2O [cytosol] + Zinc [cytosol] => ADP [cytosol] + H+ [cytosol] + Phosphate [cytosol] + Zinc [periplasm] | several | 3.6.3.5 | WP_021508016.1 | -
ZN2tpp: Zinc transport in via permease (no H+) | Zinc [periplasm] => Zinc [cytosol] | several | - | WP_021509618.1 | -
ZN2t3pp: Zinc (Zn+2) transport out via proton antiport (periplasm) | Zinc [cytosol] + H+ [periplasm] => H+ [cytosol] + Zinc [periplasm] | several | - | WP_021507048.1 or zitB [WP_021508521_1] | -
ZNabcpp: Zinc (Zn+2) transport via ABC system (periplasm) | ATP [cytosol] + H2O [cytosol] + Zinc [periplasm] => ADP [cytosol] + H+ [cytosol] + Phosphate [cytosol] + Zinc [cytosol] | several | 3.6.3.5 | znuB [WP_021509971_1] and WP_021509973.1 and WP_031280192.1 | -

Genes: WP_021506591.1, WP_021506432.1, WP_021509468.1, chaA, WP_021507737.1, WP_021508016.1, WP_021507048.1, zitB, WP_021509618.1, WP_021508877.1, WP_040679924.1, corA, WP_021507524.1, WP_021507715.1, WP_021508323.1, K7H94_RS20395, K7H94_RS05685, WP_021507718.1, WP_021507721.1, WP_031279737.1, WP_081035975.1, WP_021506928.1, WP_021509613.1, WP_021507503.1, WP_021507504.1, WP_021507505.1, WP_021506771.1, kdpC, WP_021507877.1, WP_021507878.1, kdpF, kup, trkA, sapD, trkH, kefB, ybaL, WP_021509976.1, WP_021506484.1, mgtE, K7H94_RS20080, cysT, cysW, WP_021508077.1, WP_021508508.1, WP_021508509.1, modA, WP_021507046.1, WP_021508074.1, WP_031279712.1, K7H94_RS08600, WP_021507199.1, WP_021507430.1, pitA, WP_021506584.1, WP_021506585.1, pstB, WP_021507145.1, pstA, pstC, znuB, WP_021509973.1, WP_031280192.1